Thiamine biosynthesis in Pradoshia D12

Genome GCF_008935075.1 (Bacilli); 3 of 11 orthologous groups present.

- ThiD, Hydroxymethylpyrimidine/phosphomethylpyrimidine kinase (COG0351; EC 2.7.1.49;EC 2.7.4.7): F7984_RS18320 (WP_066109443.1, 269 aa)
- ThiI, Adenylyl- and sulfurtransferase ThiI (COG0301; EC 2.8.1.4): F7984_RS15330 (WP_066109256.1, 400 aa)
- ThiN, Thiamine pyrophosphokinase (COG1564; EC 2.7.6.2): F7984_RS06595 (WP_139891268.1, 214 aa)
Not found in this genome: ThiC (COG0422), ThiS (COG2104), ThiE (COG0352), ThiG (COG2022), ThiH (COG1060), ThiL (COG0611), ThiM (COG2145), ThiR (COG1992)
